Organism: Corynebacterium lizhenjunii. Proteins placed by automatic annotation (unreviewed entries).

Member: cytochrome-c oxidase (EC 7.1.1.9). Genes: ctaD (G7Y31_09965, A0A7T0KF68)
  4 Fe(II)-[cytochrome c] + O2 + 8 H(+)(in) = 4 Fe(III)-[cytochrome c] + 2 H2O + 4 H(+)(out) [RHEA:11436]

Pathway: oxidative phosphorylation (energy metabolism) in Corynebacterium lizhenjunii.
